Pyrroloquinoline quinone biosynthesis in Burkholderia reimsis

Class: Cofactor biosynthesis. Proteins placed by automatic annotation (unreviewed entries).

Member: pyrroloquinoline-quinone synthase (EC 1.3.3.11). Genes: pqqC (DPV79_32580, A0A365QKG6)
  6-(2-amino-2-carboxyethyl)-7,8-dioxo-1,2,3,4,7,8-hexahydroquinoline-2,4-dicarboxylate + 3 O2 = pyrroloquinoline quinone + 2 H2O2 + 2 H2O + H(+) [RHEA:10692]
Member: PqqA peptide cyclase (EC 1.21.98.4). Genes: pqqE (DPV79_32590, A0A365QMG4)
  [PQQ precursor protein] + S-adenosyl-L-methionine = E-Y cross-linked-[PQQ precursor protein] + 5'-deoxyadenosine + L-methionine + H(+) [RHEA:56836]
Other members. Genes: pqqB (DPV79_32575, A0A365QKI2), pqqD (DPV79_32585, A0A365QKX7), pqqA (DPV79_32570, A0A365QKZ5)
